MapMan bin: Protein biosynthesis > organelle machinery > plastidial ribosome > small ribosomal subunit proteome > component psRPS13 or mtRPS13
Species: Chlamydomonas reinhardtii
Database: MapMan bin assignment (PLAZA 5.0)
Identifier: 17.7.2.2.13
Parent bin: Protein biosynthesis > organelle machinery > plastidial ribosome > small ribosomal subunit proteome

Genes assigned to this bin (1):
- CHLRE_12g493950v5 (uncharacterized protein)
